AMP biosynthesis via de novo pathway in Sphingomonas spermidinifaciens

Class: Purine metabolism. Proteins placed by automatic annotation (unreviewed entries).

Sub-pathway: AMP from IMP
Step 1 of 2: adenylosuccinate synthase (EC 6.3.4.4). Genes: purA (COC42_11310, A0A2A4B273)
  IMP + L-aspartate + GTP = N(6)-(1,2-dicarboxyethyl)-AMP + GDP + phosphate + 2 H(+) [RHEA:15753]
Step 2 of 2: adenylosuccinate lyase (EC 4.3.2.2). Genes: COC42_14260 (A0A2A4B3E3)
  N(6)-(1,2-dicarboxyethyl)-AMP = fumarate + AMP [RHEA:16853]
  (2S)-2-[5-amino-1-(5-phospho-beta-D-ribosyl)imidazole-4-carboxamido]succinate = 5-amino-1-(5-phospho-beta-D-ribosyl)imidazole-4-carboxamide + fumarate [RHEA:23920]
